Ether lipid biosynthesis in Acromyrmex insinuator

Class: Glycerolipid metabolism. Proteins placed by automatic annotation (unreviewed entries).

Member: alkylglycerone-phosphate synthase (EC 2.5.1.26). Genes: Adps (G6Z75_0006174, A0A836EKU6)
  a long chain fatty alcohol + a 1-acylglycerone 3-phosphate = a 1-O-alkylglycerone 3-phosphate + a long-chain fatty acid + H(+) [RHEA:36171]
